Pathway: Vancomycin resistance - Jannaschia sp. CCS1
KEGG pathway jan01502
Organism: Jannaschia sp. CCS1 (Prokaryotes > Bacteria > Alphaproteobacteria > Jannaschia)
Projected from a reference pathway through KEGG orthologs, so not all of it need apply to this organism.
Class: Human Diseases > Drug resistance: antimicrobial

[Genes]
Jann_2753: D-alanine--D-alanine ligase [K01921; EC 6.3.2.4]
Jann_1739: alanine racemase [K01775; EC 5.1.1.1]
Jann_2765: UDP-N-acetylmuramoyl-tripeptide--D-alanyl-D-alanine ligase [K01929; EC 6.3.2.10]
Jann_2764: Phospho-N-acetylmuramoyl-pentapeptide-transferase [K01000; EC 2.7.8.13]
Jann_2760: UDP-N-acetylglucosamine--N-acetylmuramyl-(pentapeptide) pyrophosphoryl-undecaprenol N-acetylglucosamine transferase [K02563; EC 2.4.1.227]
